Pathway: Taurine and hypotaurine metabolism - Enterobacter sp. FY-07
KEGG pathway enf00430
Organism: Enterobacter sp. FY-07 (Prokaryotes > Bacteria > Enterobacteria > Enterobacter)
Genes are placed on KEGG's reference pathway by orthology. The organism may not use every step.
Class: Metabolism > Metabolism of other amino acids

Phosphate acetyltransferase-acetate kinase pathway, acetyl-CoA => acetate (module M00579, complete in this genome)
1. Acetyl-CoA <=> Acetyl phosphate. Acetyl-CoA + Orthophosphate <=> CoA + Acetyl phosphate (R00230, EC 2.3.1.8). Catalysed by phosphate acetyltransferase: pta (AKI40_1562).
2. Acetyl phosphate <=> Acetate. ATP + Acetate <=> ADP + Acetyl phosphate (R00315, EC 2.7.2.1). Catalysed by acetate kinase: AKI40_1564.

Further reactions
  2-Oxoglutarate + Taurine => L-Glutamate + Sulfoacetaldehyde. Taurine + 2-Oxoglutarate <=> Sulfoacetaldehyde + L-Glutamate (R01684, EC 2.6.1.55). Catalysed by taurine---2-oxoglutarate transaminase: AKI40_3717.
  Sulfoacetaldehyde => 2-Hydroxyethanesulfonate. Sulfoacetaldehyde + NADPH + H+ <=> 2-Hydroxyethanesulfonate + NADP+ (R02600, EC 1.1.1.313). Catalysed by sulfoacetaldehyde reductase: AKI40_3718.
  Taurine => 5-L-Glutamyl-taurine. (5-L-Glutamyl)-peptide + Taurine <=> Peptide + 5-L-Glutamyl-taurine (R01687, EC 2.3.2.2). Catalysed by gamma-glutamyltranspeptidase / glutathione hydrolase: ggt (AKI40_0367), AKI40_4026.

Compounds on the reference map, across all species
Pyruvate; Acetyl-CoA; L-Glutamate; 2-Oxoglutarate; Acetate; L-Alanine; Acetaldehyde; Sulfite; L-Cysteine; Acetyl phosphate; Taurine; L-Cysteate; Hypotaurine; Sulfoacetaldehyde; 3-Sulfino-L-alanine; Cysteamine; Taurocyamine; N-Phosphotaurocyamine; Taurocholate; 2-Hydroxyethanesulfonate; 5-L-Glutamyl-taurine; Aminoacetaldehyde; Sulfoacetate; Sulfoacetyl-CoA

Modules complete in this genome
  Phosphate acetyltransferase-acetate kinase pathway, acetyl-CoA => acetate (M00579)

Related pathways
  Cysteine and methionine metabolism; Cyanoamino acid metabolism; Glutathione metabolism; Pyruvate metabolism; Sulfur metabolism
